Organism: Cellulophaga fucicola. Proteins placed by automatic annotation (unreviewed entries).

Sub-pathway: N-formimidoyl-L-glutamate from L-histidine
Step 1 of 3: histidine ammonia-lyase (EC 4.3.1.3). Genes: SAMN05660313_02629 (A0A1K1QHB2)
  L-histidine = trans-urocanate + NH4(+) [RHEA:21232]
Step 2 of 3: urocanate hydratase (EC 4.2.1.49). Genes: SAMN05660313_02631 (A0A1K1QHD5)
  4-imidazolone-5-propanoate = trans-urocanate + H2O [RHEA:13101]

Sub-pathway: L-glutamate from N-formimidoyl-L-glutamate (hydrolase route)
Step 1 of 1: formimidoylglutamase (EC 3.5.3.8). Genes: hutG (SAMN05660313_02641, A0A1K1QIF9)
  N-formimidoyl-L-glutamate + H2O = formamide + L-glutamate [RHEA:22492]

Pathway: L-histidine degradation into L-glutamate (amino-acid degradation) in Cellulophaga fucicola.
